Fructose and mannose metabolism in Parafilimonas terrae DSM 28286
Subsystem of EMBL GEMs Parafilimonas terrae DSM 28286, a genome-scale metabolic model of Parafilimonas terrae DSM 28286. It holds 4 reactions and 6 genes.
The model file names no subsystems; reactions are grouped by the subsystem or pathway that their identifiers have in BiGG, VMH, KEGG or MetaCyc, so a group may be only a fragment of its pathway.

- D-Fructose 1-phosphate <=> Dihydroxyacetone phosphate + D-Glyceraldehyde in the cytosol. D Fructose 1 phosphate D glyceraldehyde 3 phosphate lyase (EC 4.1.2.13), encoded by WP_090660873.1.
- GTP + H+ + D-Mannose 1-phosphate => GDP-D-mannose + Diphosphate in the cytosol. Mannose 1 phosphate guanylyltransferase (EC 2.7.7.13), encoded by WP_090659147.1 or WP_090662208.1.
- H+ [extracellular space] + L-Rhamnose [extracellular space] => H+ [cytosol] + L-Rhamnose [cytosol]. L-rhamnose transport via proton symport, encoded by WP_090656657.1.
- NAD+ + D-Sorbitol => D-Fructose + H+ + NADH in the cytosol. D sorbitol dehydrogenase  D fructose producing (EC 1.1.1.15), encoded by WP_090655484.1 or WP_090663230.1.